One subsystem of EMBL GEMs Paracoccus chinensis CGMCC 1 7655, a genome-scale metabolic model of Paracoccus chinensis CGMCC 1 7655: 120 reactions and 16 genes.
The model file names no subsystems; reactions are grouped by the subsystem or pathway that their identifiers have in BiGG, VMH, KEGG or MetaCyc, so a group may be only a fragment of its pathway.

1. 2-acyl-glycerophospho-ethanolamine acyltransferase (n-C12:0)
   2-Acyl-sn-glycero-3-phosphoethanolamine (n-C12:0) + ATP + Dodecanoate (n-C12:0) => AMP + Phosphatidylethanolamine (didodecanoyl, n-C12:0) + Diphosphate  (cytosol)

2. 2-acyl-glycerophospho-ethanolamine acyltransferase (n-C14:0)
   2-Acyl-sn-glycero-3-phosphoethanolamine (n-C14:0) + ATP + Tetradecanoate (n-C14:0) => AMP + Phosphatidylethanolamine (ditetradecanoyl, n-C14:0) + Diphosphate  (cytosol)

3. 2-acyl-glycerophospho-ethanolamine acyltransferase (n-C18:1)
   2-Acyl-sn-glycero-3-phosphoethanolamine (n-C18:1) + ATP + Octadecenoate (n-C18:1) => AMP + Phosphatidylethanolamine (dioctadec-11-enoyl, n-C18:1) + Diphosphate  (cytosol)

4. 2-acyl-glycerophospho-glycerol acyltransferase (n-C14:0)
   2-Acyl-sn-glycero-3-phosphoglycerol (n-C14:0) + ATP + Tetradecanoate (n-C14:0) => AMP + Phosphatidylglycerol (ditetradecanoyl, n-C14:0) + Diphosphate  (cytosol)

5. 2-acyl-glycerophospho-glycerol acyltransferase (n-C14:1)
   2-Acyl-sn-glycero-3-phosphoglycerol (n-C14:1) + ATP + Tetradecenoate (n-C14:1) => AMP + Phosphatidylglycerol (ditetradec-7-enoyl, n-C14:1) + Diphosphate  (cytosol)

6. Acyl-(acyl carrier protein):phosphate acyltransferase (C12:0)
   Dodecanoyl-ACP (n-C12:0ACP) + H+ + Phosphate => Acyl carrier protein + Dodecanoly-phosphate (n-C12:0)  (cytosol)
   Genes: WP_090755354.1 or (WP_090752520.1 and WP_090755354.1)

7. Acyl-phosphate:glycerol-3-phosphate acyltransferase (C12:0)
   Dodecanoly-phosphate (n-C12:0) + Glycerol 3-phosphate => 1-dodecanoyl-sn-glycerol 3-phosphate + H+ + Phosphate  (cytosol)
   Genes: WP_090757457.1

8. 1-tetradecanoyl-sn-glycerol 3-phosphate O-acyltransferase (n-C12:0), EC 2.3.1.51
   1-dodecanoyl-sn-glycerol 3-phosphate + Dodecanoyl-ACP (n-C12:0ACP) => Acyl carrier protein + 1,2-didodecanoyl-sn-glycerol 3-phosphate  (cytosol)
   Genes: WP_090755112.1

9. CDP-diacylglycerol synthetase (n-C12:0), EC 2.7.7.41
   CTP + H+ + 1,2-didodecanoyl-sn-glycerol 3-phosphate => CDP-1,2-didodecanoylglycerol + Diphosphate  (cytosol)
   Genes: WP_090757037.1

10. Phosphatidylglycerol synthase (n-C12:0), EC 2.7.8.5
   CDP-1,2-didodecanoylglycerol + Glycerol 3-phosphate => CMP + H+ + Phosphatidylglycerophosphate (didodecanoyl, n-C12:0)  (cytosol)
   Genes: WP_090751688.1

11. Phosphatidylglycerol phosphate phosphatase (n-C14:0), EC 3.1.3.27
   H2O + Phosphatidylglycerophosphate (didodecanoyl, n-C12:0) => Phosphatidylglycerol (didodecanoyl, n-C12:0) + Phosphate  (cytosol)
   Genes: WP_090754835.1

12. Acyl-(acyl carrier protein):phosphate acyltransferase (C14:0)
   H+ + Myristoyl-ACP (n-C14:0ACP) + Phosphate => Acyl carrier protein + Tetradecanoyl-phosphate (n-C14:0)  (cytosol)
   Genes: WP_090755354.1 or (WP_090752520.1 and WP_090755354.1)

13. Acyl-phosphate:glycerol-3-phosphate acyltransferase (C14:0)
   Glycerol 3-phosphate + Tetradecanoyl-phosphate (n-C14:0) => 1-tetradecanoyl-sn-glycerol 3-phosphate + H+ + Phosphate  (cytosol)
   Genes: WP_090757457.1

14. 1-tetradecanoyl-sn-glycerol 3-phosphate O-acyltransferase (n-C14:0), EC 2.3.1.51
   1-tetradecanoyl-sn-glycerol 3-phosphate + Myristoyl-ACP (n-C14:0ACP) => Acyl carrier protein + 1,2-ditetradecanoyl-sn-glycerol 3-phosphate  (cytosol)
   Genes: WP_090755112.1

15. CDP-diacylglycerol synthetase (n-C14:0), EC 2.7.7.41
   CTP + H+ + 1,2-ditetradecanoyl-sn-glycerol 3-phosphate => CDP-1,2-ditetradecanoylglycerol + Diphosphate  (cytosol)
   Genes: WP_090757037.1

16. Phosphatidylglycerol synthase (n-C14:0)
   CDP-1,2-ditetradecanoylglycerol + Glycerol 3-phosphate => CMP + H+ + Phosphatidylglycerophosphate (ditetradecanoyl, n-C14:0)  (cytosol)
   Genes: WP_090751688.1

17. Acyl-(acyl carrier protein):phosphate acyltransferase (C14:1)
   H+ + Phosphate + Cis-tetradec-7-enoyl-[acyl-carrier protein] (n-C14:1) => Acyl carrier protein + Tetradecanoyl-phosphate (n-C14:1)  (cytosol)
   Genes: WP_090755354.1 or (WP_090752520.1 and WP_090755354.1)

18. Acyl-phosphate:glycerol-3-phosphate acyltransferase (C14:1)
   Glycerol 3-phosphate + Tetradecanoyl-phosphate (n-C14:1) => 1-tetradec-7-enoyl-sn-glycerol 3-phosphate + H+ + Phosphate  (cytosol)
   Genes: WP_090757457.1

19. 1-tetradec-7-enoyl-sn-glycerol 3-phosphate O-acyltransferase (n-C14:1), EC 2.3.1.51
   1-tetradec-7-enoyl-sn-glycerol 3-phosphate + Cis-tetradec-7-enoyl-[acyl-carrier protein] (n-C14:1) => Acyl carrier protein + 1,2-ditetradec-7-enoyl-sn-glycerol 3-phosphate  (cytosol)
   Genes: WP_090755112.1

20. CDP-diacylglycerol synthetase (n-C14:1), EC 2.7.7.41
   CTP + H+ + 1,2-ditetradec-7-enoyl-sn-glycerol 3-phosphate => CDP-1,2-ditetradec-7-enoylglycerol + Diphosphate  (cytosol)
   Genes: WP_090757037.1

21. Phosphatidylglycerol synthase (n-C14:1)
   CDP-1,2-ditetradec-7-enoylglycerol + Glycerol 3-phosphate => CMP + H+ + Phosphatidylglycerophosphate (ditetradec-7-enoyl, n-C14:1)  (cytosol)
   Genes: WP_090751688.1

22. Phosphatidylserine syntase (n-C14:1)
   CDP-1,2-ditetradec-7-enoylglycerol + L-Serine => CMP + H+ + Phosphatidylserine (ditetradec-7-enoyl, n-C14:1)  (cytosol)
   Genes: WP_090752070.1

23. Phosphatidylserine decarboxylase (n-C14:1)
   H+ + Phosphatidylserine (ditetradec-7-enoyl, n-C14:1) => CO2 + Phosphatidylethanolamine (ditetradec-7-enoyl, n-C14:1)  (cytosol)

24. Acyl-(acyl carrier protein):phosphate acyltransferase (C16:0)
   H+ + Palmitoyl-ACP (n-C16:0ACP) + Phosphate => Acyl carrier protein + Hexadecanoyl-phosphate (n-C16:0)  (cytosol)
   Genes: WP_090755354.1 or (WP_090752520.1 and WP_090755354.1)

25. Acyl-phosphate:glycerol-3-phosphate acyltransferase (C16:0)
   Glycerol 3-phosphate + Hexadecanoyl-phosphate (n-C16:0) => 1-hexadecanoyl-sn-glycerol 3-phosphate + H+ + Phosphate  (cytosol)
   Genes: WP_090757457.1

26. 1-hexadecanoyl-sn-glycerol 3-phosphate O-acyltransferase (n-C16:0), EC 2.3.1.51
   1-hexadecanoyl-sn-glycerol 3-phosphate + Palmitoyl-ACP (n-C16:0ACP) => Acyl carrier protein + 1,2-dihexadecanoyl-sn-glycerol 3-phosphate  (cytosol)
   Genes: WP_090755112.1

27. CDP-diacylglycerol synthetase (n-C16:0), EC 2.7.7.41
   CTP + H+ + 1,2-dihexadecanoyl-sn-glycerol 3-phosphate => CDP-1,2-dihexadecanoylglycerol + Diphosphate  (cytosol)
   Genes: WP_090757037.1

28. Phosphatidylglycerol synthase (n-C16:0), EC 2.7.8.5
   CDP-1,2-dihexadecanoylglycerol + Glycerol 3-phosphate => CMP + H+ + Phosphatidylglycerophosphate (dihexadecanoyl, n-C16:0)  (cytosol)
   Genes: WP_090751688.1

29. Phosphatidylglycerol phosphate phosphatase (n-C16:0), EC 3.1.3.27
   H2O + Phosphatidylglycerophosphate (dihexadecanoyl, n-C16:0) => Phosphatidylglycerol (dihexadecanoyl, n-C16:0) + Phosphate  (cytosol)
   Genes: WP_090754835.1

30. Phosphatidylserine syntase (n-C16:0), EC 2.7.8.8
   CDP-1,2-dihexadecanoylglycerol + L-Serine => CMP + H+ + Phosphatidylserine (dihexadecanoyl, n-C16:0)  (cytosol)
   Genes: WP_090752070.1

31. Phosphatidylserine decarboxylase (n-C16:0), EC 4.1.1.65
   H+ + Phosphatidylserine (dihexadecanoyl, n-C16:0) => CO2 + Phosphatidylethanolamine (dihexadecanoyl, n-C16:0)  (cytosol)
   Genes: WP_090752072.1

32. Acyl-(acyl carrier protein):phosphate acyltransferase (C16:1)
   H+ + Cis-hexadec-9-enoyl-[acyl-carrier protein] (n-C16:1) + Phosphate => Acyl carrier protein + Hexadecanoyl-phosphate (n-C16:1)  (cytosol)
   Genes: WP_090755354.1 or (WP_090752520.1 and WP_090755354.1)

33. Acyl-phosphate:glycerol-3-phosphate acyltransferase (C16:1)
   Glycerol 3-phosphate + Hexadecanoyl-phosphate (n-C16:1) => 1-hexadec-9-enoyl-sn-glycerol 3-phosphate + H+ + Phosphate  (cytosol)
   Genes: WP_090757457.1

34. 1-hexadec-7-enoyl-sn-glycerol 3-phosphate O-acyltransferase (n-C16:1), EC 2.3.1.51
   1-hexadec-9-enoyl-sn-glycerol 3-phosphate + Cis-hexadec-9-enoyl-[acyl-carrier protein] (n-C16:1) => Acyl carrier protein + 1,2-dihexadec-9-enoyl-sn-glycerol 3-phosphate  (cytosol)
   Genes: WP_090755112.1

35. CDP-diacylglycerol synthetase (n-C16:1), EC 2.7.7.41
   CTP + H+ + 1,2-dihexadec-9-enoyl-sn-glycerol 3-phosphate => CDP-1,2-dihexadec-9-enoylglycerol + Diphosphate  (cytosol)
   Genes: WP_090757037.1

36. Phosphatidylglycerol synthase (n-C16:1), EC 2.7.8.5
   CDP-1,2-dihexadec-9-enoylglycerol + Glycerol 3-phosphate => CMP + H+ + Phosphatidylglycerophosphate (dihexadec-9-enoyl, n-C16:1)  (cytosol)
   Genes: WP_090751688.1

37. Phosphatidylglycerol phosphate phosphatase (n-C16:1), EC 3.1.3.27
   H2O + Phosphatidylglycerophosphate (dihexadec-9-enoyl, n-C16:1) => Phosphatidylglycerol (dihexadec-9-enoyl, n-C16:1) + Phosphate  (cytosol)
   Genes: WP_090754835.1

38. Phosphatidylserine syntase (n-C16:1), EC 2.7.8.8
   CDP-1,2-dihexadec-9-enoylglycerol + L-Serine => CMP + H+ + Phosphatidylserine (dihexadec-9-enoyl, n-C16:1)  (cytosol)
   Genes: WP_090752070.1

39. Phosphatidylserine decarboxylase (n-C16:1), EC 4.1.1.65
   H+ + Phosphatidylserine (dihexadec-9-enoyl, n-C16:1) => CO2 + Phosphatidylethanolamine (dihexadec-9enoyl, n-C16:1)  (cytosol)

40. Acyl-(acyl carrier protein):phosphate acyltransferase (C18:0)
   H+ + Octadecanoyl-ACP (n-C18:0ACP) + Phosphate => Acyl carrier protein + Octadecanoyl-phosphate (n-C18:0)  (cytosol)
   Genes: WP_090755354.1 or (WP_090752520.1 and WP_090755354.1)

41. Acyl-phosphate:glycerol-3-phosphate acyltransferase (C18:0)
   Glycerol 3-phosphate + Octadecanoyl-phosphate (n-C18:0) => 1-octadecanoyl-sn-glycerol 3-phosphate + H+ + Phosphate  (cytosol)
   Genes: WP_090757457.1

42. 1-octadecanoyl-sn-glycerol 3-phosphate O-acyltransferase (n-C18:0), EC 2.3.1.51
   1-octadecanoyl-sn-glycerol 3-phosphate + Octadecanoyl-ACP (n-C18:0ACP) => Acyl carrier protein + 1,2-dioctadecanoyl-sn-glycerol 3-phosphate  (cytosol)
   Genes: WP_090755112.1

43. CDP-diacylglycerol synthetase (n-C18:0), EC 2.7.7.41
   CTP + H+ + 1,2-dioctadecanoyl-sn-glycerol 3-phosphate => CDP-1,2-dioctadecanoylglycerol + Diphosphate  (cytosol)
   Genes: WP_090757037.1

44. Phosphatidylglycerol synthase (n-C18:0), EC 2.7.8.5
   CDP-1,2-dioctadecanoylglycerol + Glycerol 3-phosphate => CMP + H+ + Phosphatidylglycerophosphate (dioctadecanoyl, n-C18:0)  (cytosol)
   Genes: WP_090751688.1

45. Phosphatidylglycerol phosphate phosphatase (n-C18:0), EC 3.1.3.27
   H2O + Phosphatidylglycerophosphate (dioctadecanoyl, n-C18:0) => Phosphatidylglycerol (dioctadecanoyl, n-C18:0) + Phosphate  (cytosol)
   Genes: WP_090754835.1

46. Phosphatidylserine syntase (n-C18:0), EC 2.7.8.8
   CDP-1,2-dioctadecanoylglycerol + L-Serine => CMP + H+ + Phosphatidylserine (dioctadecanoyl, n-C18:0)  (cytosol)
   Genes: WP_090752070.1

47. Phosphatidylserine decarboxylase (n-C18:0), EC 4.1.1.65
   H+ + Phosphatidylserine (dioctadecanoyl, n-C18:0) => CO2 + Phosphatidylethanolamine (dioctadecanoyl, n-C18:0)  (cytosol)
   Genes: WP_090752072.1

48. Acyl-(acyl carrier protein):phosphate acyltransferase (C18:1)
   H+ + Cis-octadec-11-enoyl-[acyl-carrier protein] (n-C18:1) + Phosphate => Acyl carrier protein + Octadecanoyl-phosphate (n-C18:1)  (cytosol)
   Genes: WP_090755354.1 or (WP_090752520.1 and WP_090755354.1)

49. Acyl-phosphate:glycerol-3-phosphate acyltransferase (C18:1)
   Glycerol 3-phosphate + Octadecanoyl-phosphate (n-C18:1) => 1-octadec-11-enoyl-sn-glycerol 3-phosphate + H+ + Phosphate  (cytosol)
   Genes: WP_090757457.1

50. 1-octadec-7-enoyl-sn-glycerol 3-phosphate O-acyltransferase (n-C18:1), EC 2.3.1.51
   1-octadec-11-enoyl-sn-glycerol 3-phosphate + Cis-octadec-11-enoyl-[acyl-carrier protein] (n-C18:1) => Acyl carrier protein + 1,2-dioctadec-11-enoyl-sn-glycerol 3-phosphate  (cytosol)
   Genes: WP_090755112.1

51. CDP-diacylglycerol synthetase (n-C18:1), EC 2.7.7.41
   CTP + H+ + 1,2-dioctadec-11-enoyl-sn-glycerol 3-phosphate => CDP-1,2-dioctadec-11-enoylglycerol + Diphosphate  (cytosol)
   Genes: WP_090757037.1

52. Phosphatidylglycerol synthase (n-C18:1), EC 2.7.8.5
   CDP-1,2-dioctadec-11-enoylglycerol + Glycerol 3-phosphate => CMP + H+ + Phosphatidylglycerophosphate (dioctadec-11-enoyl, n-C18:1)  (cytosol)
   Genes: WP_090751688.1

53. Phosphatidylglycerol phosphate phosphatase (n-C18:1), EC 3.1.3.27
   H2O + Phosphatidylglycerophosphate (dioctadec-11-enoyl, n-C18:1) => Phosphatidylglycerol (dioctadec-11-enoyl, n-C18:1) + Phosphate  (cytosol)
   Genes: WP_090754835.1

54. Diacylglycerol kinase (n-C12:0)
   1,2-Diacyl-sn-glycerol (didodecanoyl, n-C12:0) + ATP => ADP + H+ + 1,2-didodecanoyl-sn-glycerol 3-phosphate  (cytosol)

55. Diacylglycerol kinase (n-C14:0)
   1,2-Diacyl-sn-glycerol (ditetradecanoyl, n-C14:0) + ATP => ADP + H+ + 1,2-ditetradecanoyl-sn-glycerol 3-phosphate  (cytosol)

56. Diacylglycerol kinase (n-C14:1)
   1,2-Diacyl-sn-glycerol (ditetradec-7-enoyl, n-C14:1) + ATP => ADP + H+ + 1,2-ditetradec-7-enoyl-sn-glycerol 3-phosphate  (cytosol)

57. Diacylglycerol kinase (n-C16:0), EC 2.7.1.107
   1,2-Diacyl-sn-glycerol (dihexadecanoyl, n-C16:0) + ATP => ADP + H+ + 1,2-dihexadecanoyl-sn-glycerol 3-phosphate  (cytosol)

58. Diacylglycerol kinase (n-C16:1)
   1,2-Diacyl-sn-glycerol (dihexadec-9-enoyl, n-C16:1) + ATP => ADP + H+ + 1,2-dihexadec-9-enoyl-sn-glycerol 3-phosphate  (cytosol)

59. Diacylglycerol kinase (n-C18:0)
   1,2-Diacyl-sn-glycerol (dioctadecanoyl, n-C18:0) + ATP => ADP + H+ + 1,2-dioctadecanoyl-sn-glycerol 3-phosphate  (cytosol)

60. Diacylglycerol kinase (n-C18:1)
   1,2-Diacyl-sn-glycerol (dioctadec-11-enoyl, n-C18:1) + ATP => ADP + H+ + 1,2-dioctadec-11-enoyl-sn-glycerol 3-phosphate  (cytosol)

61. Glycerophosphodiester phosphodiesterase (Glycerophosphocholine), EC 3.1.4.46
   Sn-Glycero-3-phosphocholine + H2O => Choline + Glycerol 3-phosphate + H+  (cytosol)
   Genes: WP_090751445.1

62. Glycerol-3-phosphate dehydrogenase (NAD), EC 1.1.1.94
   Glycerol 3-phosphate + NAD+ <=> Dihydroxyacetone phosphate + H+ + NADH  (cytosol)
   Genes: WP_090751527.1 or WP_090755071.1

63. Glycerol-3-phosphate dehydrogenase (NADP), EC 1.1.1.94
   Dihydroxyacetone phosphate + H+ + NADPH => Glycerol 3-phosphate + NADP+  (cytosol)
   Genes: WP_090755071.1

64. Glycerophosphodiester phosphodiesterase (Glycerophosphoglycerol), EC 3.1.4.46
   Glycerophosphoglycerol + H2O => Glycerol + Glycerol 3-phosphate + H+  (cytosol)

65. Lysophospholipase L2 (2-acylglycerophosphoethanolamine, n-C16:0), EC 3.1.1.5
   2-Acyl-sn-glycero-3-phosphoethanolamine (n-C16:0) + H2O => Sn-Glycero-3-phosphoethanolamine + H+ + Hexadecanoate (n-C16:0)  (cytosol)
   Genes: WP_090752911.1

66. Glycerophosphodiester phosphodiesterase (Glycerophosphoethanolamine), EC 3.1.4.46
   Sn-Glycero-3-phosphoethanolamine + H2O => Ethanolamine + Glycerol 3-phosphate + H+  (cytosol)
   Genes: WP_090751445.1

67. Lysophospholipase L2 (2-acylglycerophosphoethanolamine, n-C18:0), EC 3.1.1.5
   2-Acyl-sn-glycero-3-phosphoethanolamine (n-C18:0) + H2O => Sn-Glycero-3-phosphoethanolamine + H+ + Octadecanoate (n-C18:0)  (cytosol)
   Genes: WP_090752911.1

68. Phosphatidylglycerol phosphate phosphatase (periplasm, n-C14:0), EC 3.1.3.27
   H2O + Phosphatidylglycerophosphate (didodecanoyl, n-C12:0) => Phosphatidylglycerol (didodecanoyl, n-C12:0) + Phosphate  (periplasm)
   Genes: WP_090754835.1

69. Cardiolipin synthase (periplasmic, n-C12:0)
   2 Phosphatidylglycerol (didodecanoyl, n-C12:0) <=> Cardiolipin (tetradodecanoyl, n-C12:0) + Glycerol  (periplasm)
   Genes: WP_090751558.1 or WP_090755045.1

70. Cardiolipin hydrolase (periplasm, n-C12:0)
   Cardiolipin (tetradodecanoyl, n-C12:0) + H2O => H+ + 1,2-didodecanoyl-sn-glycerol 3-phosphate + Phosphatidylglycerol (didodecanoyl, n-C12:0)  (periplasm)

71. Phosphatidate phosphatase (periplasmic, n-C12:0)
   H2O + 1,2-didodecanoyl-sn-glycerol 3-phosphate => 1,2-Diacyl-sn-glycerol (didodecanoyl, n-C12:0) + Phosphate  (periplasm)

72. Phospholipase A2 (phosphatidate, n-C12:0) (periplasm), EC 3.1.1.4
   H2O + 1,2-didodecanoyl-sn-glycerol 3-phosphate => 1-dodecanoyl-sn-glycerol 3-phosphate + Dodecanoate (n-C12:0) + H+  (periplasm)

73. Lysophospholipase L1 (2-acylglycerophosphotidate, n-C12:0) (periplasm), EC 3.1.1.5
   1-dodecanoyl-sn-glycerol 3-phosphate + H2O => Dodecanoate (n-C12:0) + Glycerol 3-phosphate + H+  (periplasm)
   Genes: WP_090753277.1

74. Cardiolipin synthase (periplasmic, n-C14:0)
   2 Phosphatidylglycerol (ditetradecanoyl, n-C14:0) <=> Cardiolipin (tetratetradecanoyl, n-C14:0) + Glycerol  (periplasm)
   Genes: WP_090751558.1 or WP_090755045.1

75. Cardiolipin hydrolase (periplasm, n-C14:0)
   Cardiolipin (tetratetradecanoyl, n-C14:0) + H2O => H+ + 1,2-ditetradecanoyl-sn-glycerol 3-phosphate + Phosphatidylglycerol (ditetradecanoyl, n-C14:0)  (periplasm)

76. Phosphatidate phosphatase (periplasmic, n-C14:0)
   H2O + 1,2-ditetradecanoyl-sn-glycerol 3-phosphate => 1,2-Diacyl-sn-glycerol (ditetradecanoyl, n-C14:0) + Phosphate  (periplasm)

77. Phospholipase A2 (phosphatidate, n-C14:0) (periplasm), EC 3.1.1.4
   H2O + 1,2-ditetradecanoyl-sn-glycerol 3-phosphate => 1-tetradecanoyl-sn-glycerol 3-phosphate + H+ + Tetradecanoate (n-C14:0)  (periplasm)

78. Lysophospholipase L1 (2-acylglycerophosphotidate, n-C14:0) (periplasm), EC 3.1.1.5
   1-tetradecanoyl-sn-glycerol 3-phosphate + H2O => Glycerol 3-phosphate + H+ + Tetradecanoate (n-C14:0)  (periplasm)
   Genes: WP_090753277.1

79. Phospholipase A1 (phosphatidylglycerol, n-C14:0) (periplasm)
   H2O + Phosphatidylglycerol (ditetradecanoyl, n-C14:0) => 2-Acyl-sn-glycero-3-phosphoglycerol (n-C14:0) + H+ + Tetradecanoate (n-C14:0)  (periplasm)

80. Cardiolipin synthase (periplasmic, n-C14:1)
   2 Phosphatidylglycerol (ditetradec-7-enoyl, n-C14:1) <=> Cardiolipin (tetratetradec-7-enoyl, n-C14:1) + Glycerol  (periplasm)
   Genes: WP_090751558.1 or WP_090755045.1

81. Cardiolipin hydrolase (periplasm, n-C14:1)
   Cardiolipin (tetratetradec-7-enoyl, n-C14:1) + H2O => H+ + 1,2-ditetradec-7-enoyl-sn-glycerol 3-phosphate + Phosphatidylglycerol (ditetradec-7-enoyl, n-C14:1)  (periplasm)

82. Phosphatidate phosphatase (periplasmic, n-C14:1)
   H2O + 1,2-ditetradec-7-enoyl-sn-glycerol 3-phosphate => 1,2-Diacyl-sn-glycerol (ditetradec-7-enoyl, n-C14:1) + Phosphate  (periplasm)

83. Phospholipase A2 (phosphatidate, n-C14:1) (periplasm), EC 3.1.1.4
   H2O + 1,2-ditetradec-7-enoyl-sn-glycerol 3-phosphate => 1-tetradec-7-enoyl-sn-glycerol 3-phosphate + H+ + Tetradecenoate (n-C14:1)  (periplasm)

84. Lysophospholipase L1 (2-acylglycerophosphotidate, n-C14:1) (periplasm), EC 3.1.1.5
   1-tetradec-7-enoyl-sn-glycerol 3-phosphate + H2O => Glycerol 3-phosphate + H+ + Tetradecenoate (n-C14:1)  (periplasm)
   Genes: WP_090753277.1

85. Phospholipase A1 (phosphatidylglycerol, n-C14:1) (periplasm)
   H2O + Phosphatidylglycerol (ditetradec-7-enoyl, n-C14:1) => 2-Acyl-sn-glycero-3-phosphoglycerol (n-C14:1) + H+ + Tetradecenoate (n-C14:1)  (periplasm)

86. Cardiolipin synthase (periplasmic, n-C16:0)
   2 Phosphatidylglycerol (dihexadecanoyl, n-C16:0) <=> Cardiolipin (tetrahexadecanoyl, n-C16:0) + Glycerol  (periplasm)
   Genes: WP_090751558.1 or WP_090755045.1

87. Cardiolipin hydrolase (periplasm, n-C16:0)
   Cardiolipin (tetrahexadecanoyl, n-C16:0) + H2O => H+ + 1,2-dihexadecanoyl-sn-glycerol 3-phosphate + Phosphatidylglycerol (dihexadecanoyl, n-C16:0)  (periplasm)

88. Phosphatidate phosphatase (periplasmic, n-C16:0), EC 3.1.3.4
   H2O + 1,2-dihexadecanoyl-sn-glycerol 3-phosphate => 1,2-Diacyl-sn-glycerol (dihexadecanoyl, n-C16:0) + Phosphate  (periplasm)

89. Phospholipase A2 (phosphatidate, n-C16:0) (periplasm), EC 3.1.1.4
   H2O + 1,2-dihexadecanoyl-sn-glycerol 3-phosphate => 1-hexadecanoyl-sn-glycerol 3-phosphate + H+ + Hexadecanoate (n-C16:0)  (periplasm)

90. Lysophospholipase L1 (2-acylglycerophosphotidate, n-C16:0) (periplasm), EC 3.1.1.5
   1-hexadecanoyl-sn-glycerol 3-phosphate + H2O => Glycerol 3-phosphate + H+ + Hexadecanoate (n-C16:0)  (periplasm)
   Genes: WP_090753277.1

91. Cardiolipin synthase (periplasmic, n-C16:1)
   2 Phosphatidylglycerol (dihexadec-9-enoyl, n-C16:1) <=> Cardiolipin (tetrahexadec-9-enoyl, n-C16:1) + Glycerol  (periplasm)
   Genes: WP_090751558.1 or WP_090755045.1

92. Cardiolipin hydrolase (periplasm, n-C16:1)
   Cardiolipin (tetrahexadec-9-enoyl, n-C16:1) + H2O => H+ + 1,2-dihexadec-9-enoyl-sn-glycerol 3-phosphate + Phosphatidylglycerol (dihexadec-9-enoyl, n-C16:1)  (periplasm)

93. Phosphatidate phosphatase (periplasmic, n-C16:1)
   H2O + 1,2-dihexadec-9-enoyl-sn-glycerol 3-phosphate => 1,2-Diacyl-sn-glycerol (dihexadec-9-enoyl, n-C16:1) + Phosphate  (periplasm)

94. Phospholipase A2 (phosphatidate, n-C16:1) (periplasm)
   H2O + 1,2-dihexadec-9-enoyl-sn-glycerol 3-phosphate => 1-hexadec-9-enoyl-sn-glycerol 3-phosphate + H+ + Hexadecenoate (n-C16:1)  (periplasm)

95. Lysophospholipase L1 (2-acylglycerophosphotidate, n-C16:1) (periplasm)
   1-hexadec-9-enoyl-sn-glycerol 3-phosphate + H2O => Glycerol 3-phosphate + H+ + Hexadecenoate (n-C16:1)  (periplasm)
   Genes: WP_090753277.1

96. Cardiolipin synthase (periplasmic, n-C18:0)
   2 Phosphatidylglycerol (dioctadecanoyl, n-C18:0) <=> Cardiolipin (tetraoctadecanoyl, n-C18:0) + Glycerol  (periplasm)
   Genes: WP_090751558.1 or WP_090755045.1

97. Cardiolipin hydrolase (periplasm, n-C18:0)
   Cardiolipin (tetraoctadecanoyl, n-C18:0) + H2O => H+ + 1,2-dioctadecanoyl-sn-glycerol 3-phosphate + Phosphatidylglycerol (dioctadecanoyl, n-C18:0)  (periplasm)

98. Phosphatidate phosphatase (periplasmic, n-C18:0)
   H2O + 1,2-dioctadecanoyl-sn-glycerol 3-phosphate => 1,2-Diacyl-sn-glycerol (dioctadecanoyl, n-C18:0) + Phosphate  (periplasm)

99. Phospholipase A2 (phosphatidate, n-C18:0) (periplasm), EC 3.1.1.4
   H2O + 1,2-dioctadecanoyl-sn-glycerol 3-phosphate => 1-octadecanoyl-sn-glycerol 3-phosphate + H+ + Octadecanoate (n-C18:0)  (periplasm)

100. Lysophospholipase L1 (2-acylglycerophosphotidate, n-C18:0) (periplasm), EC 3.1.1.5
   1-octadecanoyl-sn-glycerol 3-phosphate + H2O => Glycerol 3-phosphate + H+ + Octadecanoate (n-C18:0)  (periplasm)
   Genes: WP_090753277.1

101. Cardiolipin synthase (periplasmic, n-C18:1)
   2 Phosphatidylglycerol (dioctadec-11-enoyl, n-C18:1) <=> Cardiolipin (tetraoctadec-11-enoyl, n-C18:1) + Glycerol  (periplasm)
   Genes: WP_090751558.1 or WP_090755045.1

102. Cardiolipin hydrolase (periplasm, n-C18:1)
   Cardiolipin (tetraoctadec-11-enoyl, n-C18:1) + H2O => H+ + 1,2-dioctadec-11-enoyl-sn-glycerol 3-phosphate + Phosphatidylglycerol (dioctadec-11-enoyl, n-C18:1)  (periplasm)

103. Phosphatidate phosphatase (periplasmic, n-C18:1)
   H2O + 1,2-dioctadec-11-enoyl-sn-glycerol 3-phosphate => 1,2-Diacyl-sn-glycerol (dioctadec-11-enoyl, n-C18:1) + Phosphate  (periplasm)

104. Phospholipase A2 (phosphatidate, n-C18:1) (periplasm)
   H2O + 1,2-dioctadec-11-enoyl-sn-glycerol 3-phosphate => 1-octadec-11-enoyl-sn-glycerol 3-phosphate + H+ + Octadecenoate (n-C18:1)  (periplasm)

105. Lysophospholipase L1 (2-acylglycerophosphotidate, n-C18:1) (periplasm)
   1-octadec-11-enoyl-sn-glycerol 3-phosphate + H2O => Glycerol 3-phosphate + H+ + Octadecenoate (n-C18:1)  (periplasm)
   Genes: WP_090753277.1

106. Phosphatidylglycerol phosphate phosphatase (periplasm, n-C14:0)
   H2O + Phosphatidylglycerophosphate (ditetradecanoyl, n-C14:0) => Phosphatidylglycerol (ditetradecanoyl, n-C14:0) + Phosphate  (periplasm)

107. Phosphatidylglycerol phosphate phosphatase (periplasm, n-C14:1)
   H2O + Phosphatidylglycerophosphate (ditetradec-7-enoyl, n-C14:1) => Phosphatidylglycerol (ditetradec-7-enoyl, n-C14:1) + Phosphate  (periplasm)

108. Phosphatidylglycerol phosphate phosphatase (periplasm, n-C16:0), EC 3.1.3.27
   H2O + Phosphatidylglycerophosphate (dihexadecanoyl, n-C16:0) => Phosphatidylglycerol (dihexadecanoyl, n-C16:0) + Phosphate  (periplasm)
   Genes: WP_090754835.1

109. Phosphatidylglycerol phosphate phosphatase (periplasm, n-C16:1), EC 3.1.3.27
   H2O + Phosphatidylglycerophosphate (dihexadec-9-enoyl, n-C16:1) => Phosphatidylglycerol (dihexadec-9-enoyl, n-C16:1) + Phosphate  (periplasm)
   Genes: WP_090754835.1

110. Phosphatidylglycerol phosphate phosphatase (periplasm, n-C18:0), EC 3.1.3.27
   H2O + Phosphatidylglycerophosphate (dioctadecanoyl, n-C18:0) => Phosphatidylglycerol (dioctadecanoyl, n-C18:0) + Phosphate  (periplasm)
   Genes: WP_090754835.1

111. Phosphatidylglycerol phosphate phosphatase (periplasm, n-C18:1), EC 3.1.3.27
   H2O + Phosphatidylglycerophosphate (dioctadec-11-enoyl, n-C18:1) => Phosphatidylglycerol (dioctadec-11-enoyl, n-C18:1) + Phosphate  (periplasm)
   Genes: WP_090754835.1

112. Phospholipase A1 (phosphatidylethanolamine, n-C12:0) (periplasm)
   H2O + Phosphatidylethanolamine (didodecanoyl, n-C12:0) => 2-Acyl-sn-glycero-3-phosphoethanolamine (n-C12:0) + Dodecanoate (n-C12:0) + H+  (periplasm)

113. Phospholipase A1 (phosphatidylethanolamine, n-C14:0) (periplasm)
   H2O + Phosphatidylethanolamine (ditetradecanoyl, n-C14:0) => 2-Acyl-sn-glycero-3-phosphoethanolamine (n-C14:0) + H+ + Tetradecanoate (n-C14:0)  (periplasm)

114. Phospholipase A1 (phosphatidylethanolamine, n-C16:0) (periplasm), EC 3.1.1.32
   H2O + Phosphatidylethanolamine (dihexadecanoyl, n-C16:0) => 2-Acyl-sn-glycero-3-phosphoethanolamine (n-C16:0) + H+ + Hexadecanoate (n-C16:0)  (periplasm)

115. Phospholipase A1 (phosphatidylethanolamine, n-C18:0) (periplasm), EC 3.1.1.32
   H2O + Phosphatidylethanolamine (dioctadecanoyl, n-C18:0) => 2-Acyl-sn-glycero-3-phosphoethanolamine (n-C18:0) + H+ + Octadecanoate (n-C18:0)  (periplasm)

116. Phospholipase A1 (phosphatidylethanolamine, n-C18:1) (periplasm)
   H2O + Phosphatidylethanolamine (dioctadec-11-enoyl, n-C18:1) => 2-Acyl-sn-glycero-3-phosphoethanolamine (n-C18:1) + H+ + Octadecenoate (n-C18:1)  (periplasm)

117. Phospholipase A2 (phosphatidylethanolamine, n-C14:1) (periplasm)
   H2O + Phosphatidylethanolamine (ditetradec-7-enoyl, n-C14:1) => 1-Acyl-sn-glycero-3-phosphoethanolamine (n-C14:1) + H+ + Tetradecenoate (n-C14:1)  (periplasm)

118. Lysophospholipase L1 (2-acylglycerophosphoethanolamine, n-C14:1) (periplasm)
   1-Acyl-sn-glycero-3-phosphoethanolamine (n-C14:1) + H2O => Sn-Glycero-3-phosphoethanolamine + H+ + Tetradecenoate (n-C14:1)  (periplasm)
   Genes: WP_090753277.1

119. Phospholipase A2 (phosphatidylethanolamine, n-C16:1) (periplasm)
   H2O + Phosphatidylethanolamine (dihexadec-9enoyl, n-C16:1) => 1-Acyl-sn-glycero-3-phosphoethanolamine (n-C16:1) + H+ + Hexadecenoate (n-C16:1)  (periplasm)

120. Lysophospholipase L1 (2-acylglycerophosphoethanolamine, n-C16:1) (periplasm)
   1-Acyl-sn-glycero-3-phosphoethanolamine (n-C16:1) + H2O => Sn-Glycero-3-phosphoethanolamine + H+ + Hexadecenoate (n-C16:1)  (periplasm)
   Genes: WP_090753277.1

Genes: WP_090755354.1, WP_090752520.1, WP_090755112.1, WP_090757457.1, WP_090751558.1, WP_090755045.1, WP_090757037.1, WP_090751527.1, WP_090755071.1, WP_090751445.1, WP_090753277.1, WP_090752911.1, WP_090754835.1, WP_090751688.1, WP_090752072.1, WP_090752070.1

Subsystem: Glycerophospholipid metabolism